UDP-N-acetyl-alpha-D-glucosamine biosynthesis in Naegleria fowleri

Class: Nucleotide-sugar biosynthesis. Proteins placed by automatic annotation (unreviewed entries).

Sub-pathway: N-acetyl-alpha-D-glucosamine 1-phosphate from alpha-D-glucosamine 6-phosphate (route I)
Step 1 of 2: glucosamine-phosphate N-acetyltransferase (EC 2.3.1.4). Genes: FDP41_001584 (A0A6A5BXK8)
  D-glucosamine 6-phosphate + acetyl-CoA = N-acetyl-D-glucosamine 6-phosphate + CoA + H(+) [RHEA:10292]
Step 2 of 2: phosphoacetylglucosamine mutase (EC 5.4.2.3). Genes: FDP41_009731 (A0A6A5BD35)
  N-acetyl-alpha-D-glucosamine 1-phosphate = N-acetyl-D-glucosamine 6-phosphate [RHEA:23804]

Not placed at a step:
Other members. Genes: FDP41_013386 (A0A6A5BSG5)
